Organism: Nocardioides szechwanensis. Proteins placed by automatic annotation (unreviewed entries).

Sub-pathway: 7,8-diaminononanoate from 8-amino-7-oxononanoate (SAM route)
Step 1 of 1: adenosylmethionine--8-amino-7-oxononanoate transaminase (EC 2.6.1.62). Genes: bioA (SAMN05192576_0483, A0A1G9UMT2)
  (8S)-8-amino-7-oxononanoate + S-adenosyl-L-methionine = S-adenosyl-4-methylsulfanyl-2-oxobutanoate + (7R,8S)-7,8-diammoniononanoate [RHEA:16861]

Sub-pathway: biotin from 7,8-diaminononanoate
Step 1 of 2: dethiobiotin synthase (EC 6.3.3.3). Genes: bioD (SAMN05192576_0481, A0A1G9UMQ9)
  (7R,8S)-7,8-diammoniononanoate + CO2 + ATP = (4R,5S)-dethiobiotin + ADP + phosphate + 3 H(+) [RHEA:15805]
Step 2 of 2: biotin synthase (EC 2.8.1.6). Genes: bioB (SAMN05192576_0484, A0A1G9UMV0)
  (4R,5S)-dethiobiotin + (sulfur carrier)-SH + 2 reduced [2Fe-2S]-[ferredoxin] + 2 S-adenosyl-L-methionine = (sulfur carrier)-H + biotin + 2 5'-deoxyadenosine + 2 L-methionine + 2 oxidized [2Fe-2S]-[ferredoxin] [RHEA:22060]

Pathway: biotin biosynthesis (cofactor biosynthesis) in Nocardioides szechwanensis.
